Pathway: Cytosolic DNA-sensing pathway - Psittacula echo (Mauritius parakeet)
KEGG pathway pech04623
Organism: Psittacula echo (Mauritius parakeet) (Eukaryotes > Animals > Birds > Psittaciformes)
Derived from the reference map by orthology, which does not show that the pathway is active here.
Only part of this genome's gene assignments is listed here.
Class: Organismal Systems > Immune system

[Interactions and regulation (reference wiring, genes placed by orthology)]
  Key: -> activation, -| inhibition, => induced expression, =| repressed expression, --- binding, -+- dissociation, ..> indirect effect, -/- lost interaction, ... state change.
  DNASE2B -| DNA (indirect effect)
  DNA -> RIGI (indirect effect)
  SAMHD1 -| DNA (indirect effect)
  ADAR -| DNA (indirect effect)

[Genes]
  DNASE2B (308223999): deoxyribonuclease II [K01158; EC 3.1.22.1]
  CASP3 (308225323): caspase 3 [K02187; EC 3.4.22.56]
  POLR2F (308225977): DNA-directed RNA polymerases I, II, and III subunit RPABC2 [K03014]
  POLR3B (308225221): DNA-directed RNA polymerase III subunit RPC2 [K03021; EC 2.7.7.6]
  POLR3H (308226629): DNA-directed RNA polymerase III subunit RPC8 [K03022]
  CHUK (308228700): inhibitor of nuclear factor kappa-B kinase subunit alpha [K04467; EC 2.7.11.10]
  LOC308230006 (308230006): interleukin 1 beta [K04519]
  IL6 (308216888): interleukin 6 [K05405]
  IL18 (308228376): interleukin 18 [K05482]
  MLKL (308231919): mixed lineage kinase domain-like [K08849; EC 2.7.11.1]
  LOC308227462 (308227462): C-C motif chemokine 5 [K12499]
  RIGI (308232256): ATP-dependent RNA helicase DDX58 [K12646; EC 5.6.2.6]
  LOC308227438 (308227438): C-C motif chemokine 4 [K12964]
  ADAR (308230198): double-stranded RNA-specific adenosine deaminase [K12968; EC 3.5.4.37]
  SAMHD1 (308226433): deoxynucleoside triphosphate triphosphohydrolase SAMHD1 [K22544; EC 3.1.5.-]
